Fe-Mo cofactor biosynthesis in Methanosarcina barkeri 3

Class: Cofactor biosynthesis. Proteins placed by automatic annotation (unreviewed entries).

Other members. Genes: MSBR3_2673 (A0A0E3SM55), MSBR3_2639 (A0A0E3SNK3)
